A KEGG organism pathway
Organism: Alloalcanivorax venustensis (Prokaryotes > Bacteria > other Gammaproteobacteria > Alloalcanivorax)
The steps and any description are KEGG's general ones. This genome's genes are matched to them by orthology.
Only part of this genome's gene assignments is listed here.

## Genes
* cysE (ACMG4O_15165): serine O-acetyltransferase [K00640; EC 2.3.1.30]

This pathway is Exopolysaccharide biosynthesis - Alloalcanivorax venustensis.
KEGG pathway avj00543
Class: Metabolism > Glycan biosynthesis and metabolism

Extracellular polysaccharides or exopolysaccharides (EPS) are diverse macromolecules synthesized by microorganisms and secreted into the surrounding environment. Major parts of biofilms for bacterial communities are formed by exopolysaccharides, such as colonic acid, alginate, Psl polysaccharide, poly-N-acetyl-glucosamine and vibrio polysaccharide. Other examples of EPSs include amylovoran and stewartan in plant-pathogenic bacteria, as well as industrially used xanthan.
